Phenylalanine metabolism - Methylobacterium phyllosphaerae
KEGG pathway mphy00360
Organism: Methylobacterium phyllosphaerae (Prokaryotes > Bacteria > Alphaproteobacteria > Methylobacterium)
Genes are placed on KEGG's reference pathway by orthology. The organism may not use every step.
Class: Metabolism > Amino acid metabolism

Reactions:
* trans-Cinnamate => cis-3-(3-Carboxyethenyl)-3,5-cyclohexadiene-1,2-diol. trans-Cinnamate + Oxygen + NADH + H+ <=> cis-3-(3-Carboxyethenyl)-3,5-cyclohexadiene-1,2-diol + NAD+ (R06783, EC 1.14.12.19). Catalysed by 3-phenylpropionate/trans-cinnamate dioxygenase ferredoxin reductase component: MCBMB27_03047.
* 5-Carboxy-2-pentenoyl-CoA => (3S)-3-Hydroxyadipyl-CoA. 5-Carboxy-2-pentenoyl-CoA + H2O <=> (3S)-3-Hydroxyadipyl-CoA (R06942, EC 4.2.1.17). Catalysed by enoyl-CoA hydratase: MCBMB27_03263.
* (3S)-3-Hydroxyadipyl-CoA => 3-Oxoadipyl-CoA. (3S)-3-Hydroxyadipyl-CoA + NAD+ <=> 3-Oxoadipyl-CoA + NADH + H+ (R06941, EC 1.1.1.157). Catalysed by 3-hydroxybutyryl-CoA dehydrogenase: MCBMB27_01562, MCBMB27_02401.
* Phenylpropanoate => cis-3-(Carboxy-ethyl)-3,5-cyclo-hexadiene-1,2-diol. Phenylpropanoate + Oxygen + NADH + H+ <=> cis-3-(Carboxy-ethyl)-3,5-cyclo-hexadiene-1,2-diol + NAD+ (R06782, EC 1.14.12.19). Catalysed by 3-phenylpropionate/trans-cinnamate dioxygenase ferredoxin reductase component: MCBMB27_03047.
* Phenyllactate <=> Phenylpyruvate. Phenyllactate + NAD+ <=> Phenylpyruvate + NADH + H+ (R01370, EC 1.1.1.237). Catalysed by hydroxycarboxylate dehydrogenase B: MCBMB27_02475.
* Phenylpyruvate <=> L-Phenylalanine. L-Phenylalanine + 2-Oxoglutarate <=> Phenylpyruvate + L-Glutamate (R00694, EC 2.6.1.57, 2.6.1.9). Catalysed by histidinol-phosphate aminotransferase: MCBMB27_01496; aromatic-amino-acid transaminase: MCBMB27_02894.
* D-Phenylalanine => Phenylpyruvate. D-Phenylalanine + H2O + Quinone <=> Phenylpyruvate + Ammonia + Hydroquinone (R01374, EC 1.4.5.1). Catalysed by D-amino-acid dehydrogenase: MCBMB27_01186, MCBMB27_04282.
* D-Phenylalanine <=> Phenylpyruvate. D-Phenylalanine + 2-Oxoglutarate <=> Phenylpyruvate + D-Glutamate (R01582, EC 2.6.1.21). Catalysed by D-alanine transaminase: MCBMB27_04932.
* 2-Phenylacetamide => Phenylacetic acid. 2-Phenylacetamide + H2O <=> Phenylacetic acid + Ammonia (R02540, EC 3.5.1.4). Catalysed by amidase: MCBMB27_00490, MCBMB27_04242, MCBMB27_04803, MCBMB27_05428.
* L-Phenylalanine => 2-Phenylacetamide. L-Phenylalanine + Oxygen <=> 2-Phenylacetamide + CO2 (R00698, EC 1.11.1.21). Catalysed by catalase-peroxidase: MCBMB27_04291.
* Phenethylamine <=> Phenylacetaldehyde. Phenethylamine + Oxygen + H2O <=> Phenylacetaldehyde + Ammonia + Hydrogen peroxide (R02613, EC 1.4.3.4). Catalysed by monoamine oxidase: MCBMB27_00382.
* Phenyllactate <=> Phenylpyruvate. Phenyllactate + NADP+ <=> Phenylpyruvate + NADPH + H+ (R01371, EC 1.1.1.237). Catalysed by hydroxycarboxylate dehydrogenase B: MCBMB27_02475.

Other genes on the map:
* MCBMB27_01416: aspartate aminotransferase
* MCBMB27_04618: glutamyl-tRNA(Gln) amidotransferase subunit
